A KEGG organism pathway
Organism: Thermococcus paralvinellae (Prokaryotes > Archaea > Methanobacteriota > Thermococcus)
Derived from the reference map by orthology, which does not show that the pathway is active here.

## Reaction sequence 1
(1) D-Fructose 6-phosphate <=> D-Mannose 6-phosphate. D-Mannose 6-phosphate <=> D-Fructose 6-phosphate (R00772, EC 5.3.1.8). Catalysed by mannose-1-phosphate guanylyltransferase / mannose-6-phosphate isomerase: TES1_0133.
(2) D-Mannose 6-phosphate <=> D-Mannose 1-phosphate (R01818, EC 5.4.2.8). Catalysed by phosphomannomutase / phosphoglucomutase: TES1_0134.
(3) D-Mannose 1-phosphate => GDP-mannose. GTP + D-Mannose 1-phosphate <=> Diphosphate + GDP-mannose (R00885, EC 2.7.7.13). Catalysed by mannose-1-phosphate guanylyltransferase: TES1_0388; mannose-1-phosphate guanylyltransferase / mannose-6-phosphate isomerase: TES1_0133.

## Further reactions
D-Fructose => D-Fructose 6-phosphate. ATP + D-Fructose <=> ADP + D-Fructose 6-phosphate (R00760, EC 2.7.1.4). Catalysed by fructokinase: TES1_1921.
D-Fructose 1,6-bisphosphate => D-Fructose 6-phosphate. D-Fructose 1,6-bisphosphate + H2O <=> D-Fructose 6-phosphate + Orthophosphate (R00762, EC 3.1.3.11). Catalysed by fructose 1,6-bisphosphate aldolase/phosphatase: TES1_1818.
D-Fructose 1,6-bisphosphate <=> D-Glyceraldehyde 3-phosphate. D-Fructose 1,6-bisphosphate <=> Glycerone phosphate + D-Glyceraldehyde 3-phosphate (R01068, EC 4.1.2.13). Catalysed by fructose 1,6-bisphosphate aldolase/phosphatase: TES1_1818; fructose-bisphosphate aldolase, class I: TES1_0365.
D-Glyceraldehyde 3-phosphate <=> Glycerone phosphate (R01015, EC 5.3.1.1). Catalysed by triosephosphate isomerase (TIM): TES1_1820.
D-Fructose 1-phosphate <=> Glycerone phosphate + D-Glyceraldehyde (R02568, EC 4.1.2.13). Catalysed by fructose 1,6-bisphosphate aldolase/phosphatase: TES1_1818; fructose-bisphosphate aldolase, class I: TES1_0365.
GDP-mannose => 2-(alpha-D-Mannosyl)-3-phosphoglycerate. GDP-mannose + 3-Phospho-D-glycerate <=> GDP + 2-(alpha-D-Mannosyl)-3-phosphoglycerate (R05768, EC 2.4.1.217). Catalysed by mannosyl-3-phosphoglycerate synthase: TES1_0131.
2-(alpha-D-Mannosyl)-3-phosphoglycerate => 2-O-(alpha-D-Mannosyl)-D-glycerate. 2-(alpha-D-Mannosyl)-3-phosphoglycerate + H2O <=> 2-O-(alpha-D-Mannosyl)-D-glycerate + Orthophosphate (R05790, EC 3.1.3.70). Catalysed by mannosyl-3-phosphoglycerate phosphatase: TES1_0132.
L-Fuculose 1-phosphate => (S)-Lactaldehyde + Glycerone phosphate. L-Fuculose 1-phosphate <=> Glycerone phosphate + (S)-Lactaldehyde (R02262, EC 4.1.2.17). Catalysed by L-fuculose-phosphate aldolase: TES1_1621.

## Compounds on the reference map, across all species
D-Fructose 6-phosphate; D-Fructose; GDP-mannose; Glycerone phosphate; D-Glyceraldehyde 3-phosphate; D-Mannose; (S)-Lactate; L-Sorbose; alpha-D-Glucose; D-Mannose 6-phosphate; GDP-L-fucose; D-Fructose 1,6-bisphosphate; Mannitol; (S)-Lactaldehyde; Mannan; L-Rhamnose; D-Glyceraldehyde; D-Mannose 1-phosphate; D-Mannitol 1-phosphate; beta-D-Fructose 2,6-bisphosphate; D-Sorbitol; L-Rhamnulose; GDP-D-mannuronate; L-Fucose; D-Fructose 1-phosphate; Sorbitol 6-phosphate; L-Fuculose 1-phosphate; L-Rhamnulose 1-phosphate; GDP-4-dehydro-6-deoxy-D-mannose; Fructan; D-Allose; L-Fuconate; L-Fuculose; (Alginate)n; L-Rhamnonate; L-Rhamnofuranose; 1,4-beta-D-Mannan; Sorbose 1-phosphate; D-Allose 6-phosphate; GDP-6-deoxy-D-talose; L-Fucose 1-phosphate; L-Rhamnono-1,4-lactone; GDP-6-deoxy-D-mannose; beta-D-Fructose 2-phosphate; 2-Dehydro-3-deoxy-L-fuconate; 2-Dehydro-3-deoxy-L-rhamnonate; (beta-D-Mannuronate)n; Oligouronide with 4-deoxy-alpha-L-erythro-hex-4-enopyranuronosyl group; ADP-mannose; 2-(alpha-D-Mannosyl)-3-phosphoglycerate; 2-O-(alpha-D-Mannosyl)-D-glycerate; L-Fucono-1,5-lactone; D-Allulose 6-phosphate; 2,4-Diketo-3-deoxy-L-fuconate; beta-L-Fucopyranose

Name of this pathway: Fructose and mannose metabolism - Thermococcus paralvinellae
KEGG pathway ths00051
Class: Metabolism > Carbohydrate metabolism

## Modules complete in this genome
GDP-Man biosynthesis, Fru-6P => GDP-Man (M01000)

## Related pathways
Glycolysis / Gluconeogenesis; Galactose metabolism; Ascorbate and aldarate metabolism; Amino sugar and nucleotide sugar metabolism; Pyruvate metabolism
